Glutamine biosynthesis in Rhizobacter gummiphilus NS21

Genome GCF_002116905.1 (Betaproteobacteria); 6 of 6 orthologous groups present.

- GdhA, Glutamate dehydrogenase (COG0334; EC 1.4.1.2;EC 1.4.1.4): A4W93_RS04195 (WP_085749417.1, 428 aa), A4W93_RS15170 (WP_085751398.1, 447 aa)
- GlnA, Glutamine synthetase (COG0174; EC 6.3.1.2): A4W93_RS01685 (WP_085754003.1, 478 aa), A4W93_RS08355 (WP_085750182.1, 471 aa), A4W93_RS11185 (WP_085750679.1, 457 aa)
- GltB1, Glutamate synthase domain 1 (COG0067; EC 1.4.1.13): A4W93_RS05835 (WP_085749718.1, 1585 aa)
- GltB2, Glutamate synthase domain 2 (COG0069; EC 1.4.1.13): A4W93_RS02340 (WP_085754007.1, 548 aa), A4W93_RS05835 (WP_085749718.1, 1585 aa)
- GltB3, Glutamate synthase domain 3 (COG0070; EC 1.4.1.13): A4W93_RS05835 (WP_085749718.1, 1585 aa)
- GltD, NADPH-dependent glutamate synthase small chain (COG0493; EC 1.4.1.13): A4W93_RS00485 (WP_085748745.1, 673 aa), A4W93_RS05840 (WP_085749719.1, 492 aa)
